Ligand: K4C145
Organism: Solanum lycopersicum

Receptors in cell-cell communication lists:
1. D3TI69: listed by PlantPhoneDB; from orthologs
2. GPA1 (Guanine nucleotide-binding protein alpha-1 subunit): listed by PlantPhoneDB; from orthologs
3. K4B3G9: listed by PlantPhoneDB; from orthologs
4. K4C709: listed by PlantPhoneDB; from orthologs
5. K4CAK8: listed by PlantPhoneDB; from orthologs
6. K4CKR2: listed by PlantPhoneDB; from orthologs
7. K4CTZ5: listed by PlantPhoneDB; from orthologs
8. K4D5E1: listed by PlantPhoneDB; from orthologs
9. K4DFH6: listed by PlantPhoneDB; from orthologs
10. LOC101262795: listed by PlantPhoneDB; from orthologs
11. ht2: listed by PlantPhoneDB; from orthologs